Glycolysis

Organism: Xenopus tropicalis
Source: Reactome R-XTR-70171; GO: canonical glycolysis (GO:0061621)

Inferred computationally, by protein orthology, from the curated human pathway; names of forms and residue numbers follow that pathway's proteins.

Part of: Glucose metabolism
Sub-pathways:
- Regulation of Glucokinase by Glucokinase Regulatory Protein
- Regulation of glycolysis by fructose 2,6-bisphosphate metabolism

PMID: 16051738

Steps in order:

Step 1. HK1,2,3,GCK,HKDC1 phosphorylate Glc to form G6P
Equation: Glc + ATP => ADP + H+ + G6P
Takes place in: cytosol
Catalysed by: GCK, HK1, HK2, HK3, glucokinase activity (active unit: GCK, HK1, HK2, HK3) (EC 2.7.1.2)
Where:
  Glc = D-glucopyranose
  G6P = alpha-D-glucose 6-phosphate(2-)
  GCK, HK1, HK2, HK3 = any of GCK, HK1, hkdc1
PMID: 34782236, 1871135, 25648650, 7150652, 8325892, 11780755, 30517626, 9493266, 8786021
Leads to: step 4, step 2
Leads on, in another pathway, to: G6PD multimers dehydrogenate G6P (in Pentose phosphate pathway)

Step 2. PGM2L1:Mg2+ phosphorylates G6P to G1,6BP
Equation: G6P + 1,3BPG => H+ + G1,6BP + 3PG
Takes place in: cytosol
Catalysed by: PGM2L1:Mg2+, glucose-1,6-bisphosphate synthase activity (active unit: PGM2L1) (EC 2.7.1.106)
Where:
  1,3BPG = 3-phosphonato-D-glyceroyl phosphate(4-)
  G1,6BP = alpha-D-glucose 1,6-bisphosphate(4-)
  3PG = 3-phosphonato-D-glycerate(3-)
  PGM2L1:Mg2+ = complex of PGM2L1, Mg2+
PMID: 18927083, 17804405
Follows, from another pathway: GPI dimer isomerizes Fru(6)P to G6P (in Gluconeogenesis)
Leads to: step 11

Step 3. ADPGK:Mg2+ phosphorylates Glc to G6P
Equation: ADP + Glc => H+ + G6P + AMP
Takes place in: cytosol
Catalysed by: ADPGK:Mg2+ [endoplasmic reticulum membrane], ADP-specific glucokinase activity (active unit: adpgkl) (EC 2.7.1.147)
Where:
  ADPGK:Mg2+ = complex of adpgkl, Mg2+
PMID: 23168256, 22219026
Leads to: step 4

Step 4. GPI dimer isomerizes G6P
Equation: G6P => Fru(6)P
Takes place in: cytosol
Catalysed by: GPI dimer, glucose-6-phosphate isomerase activity (active unit: GPI) (EC 5.3.1.9)
Where:
  Fru(6)P = beta-D-fructofuranose 6-phosphate(2-)
  GPI dimer = complex of 2 GPI
PMID: 7989588, 11371164, 13538944
Leads to: step 6
Leads on, in another pathway, to: PFKFKB dimer phosphorylates Fru(6)P (in Regulation of glycolysis by fructose 2,6-bisphosphate metabolism); TALDO1 transforms Fru(6)P and E4P to sedoheptulose 7-phosphate and GA3P (in Pentose phosphate pathway); TKT dimer transfers two-carbon ketol group onto GA3P (in Pentose phosphate pathway); MPI isomerises Fru6P to Man6P (in Synthesis of GDP-mannose); GFPT1,2 transfer an amino group from L-Gln to F6P to form GlcN6P (in Synthesis of UDP-N-acetyl-glucosamine)

Step 5. GNPDA1,2 hexamers deaminate GlcN6P to Fru(6)P
Equation: H2O + GlcN6P => Fru(6)P + NH4+
Takes place in: cytosol
Catalysed by: GNPDA1,2 hexamers, glucosamine-6-phosphate deaminase activity (active unit: GNPDA1,2 monomers) (EC 3.5.99.6)
Where:
  GlcN6P = alpha-D-glucosamine 6-phosphate(1-)
  GNPDA1,2 hexamers = any of GNPDA1 hexamer, GNPDA2 hexamer
  GNPDA1 hexamer = complex of 6 GNPDA1
  GNPDA2 hexamer = complex of 6 GNPDA2
PMID: 12965206, 9438414, 12616532
Follows, from another pathway: AMDHD2 hydrolyses GlcNGc-6-P to GlcN6P and CCA (in Synthesis of UDP-N-acetyl-glucosamine); GFPT1,2 transfer an amino group from L-Gln to F6P to form GlcN6P (in Synthesis of UDP-N-acetyl-glucosamine)
Leads to: step 6

Step 6. PFK tetramer phosphorylates Fru(6)P
Equation: Fru(6)P + ATP => ADP + F1,6PP + H+
Takes place in: cytosol
Catalysed by: PFK tetramer, 6-phosphofructokinase activity (active unit: PFK monomer) (EC 2.7.1.11)
Activators (+): AMP | D-Fructose 2,6-bisphosphate | ADP
Negative regulators: CIT | ATP
Where:
  F1,6PP = beta-D-fructofuranose 1,6-bisphosphate(4-)
  PFK tetramer = any of phosphofructokinase, M4 complex, phosphofructokinase, P4 complex
  phosphofructokinase, M4 complex = complex of 4 PFKM
  phosphofructokinase, P4 complex = complex of 4 PFKP
  CIT = citrate(3-)
  D-Fructose 2,6-bisphosphate = beta-D-fructofuranose 2,6-bisphosphate(4-)
PMID: 6451249, 8117307, 7825568, 2960695, 6444721
Leads to: step 7

Step 7. Aldolase tetramer cleaves F1,6PP
Equation: F1,6PP => DHAP + GA3P
Takes place in: cytosol
Catalysed by: aldolase tetramer, fructose-bisphosphate aldolase activity (active unit: aldolase monomer) (EC 4.1.2.13)
Where:
  DHAP = glycerone phosphate(2-)
  GA3P = D-glyceraldehyde 3-phosphate(2-)
  aldolase tetramer = any of fructose-bisphosphate aldolase A, class I holoenzyme, ALDOB tetramer, fructose-bisphosphate aldolase C, class I holoenzyme
  fructose-bisphosphate aldolase A, class I holoenzyme = complex of 4 ALDOA
  ALDOB tetramer = complex of 4 ALDOB
  fructose-bisphosphate aldolase C, class I holoenzyme = complex of 4 ALDOC(1-364)
PMID: 7717389, 6696436, 3355497
Leads to: step 8

Step 8. TPI1 dimer isomerizes DHAP to GA3P
Equation: DHAP => GA3P
Takes place in: cytosol
Catalysed by: TPI1 dimer, triose-phosphate isomerase activity (active unit: TPI1) (EC 5.3.1.1)
Where:
  TPI1 dimer = complex of 2 TPI1
PMID: 6434534, 16511037
Follows, from another pathway: ALDOB tetramer cleaves Fru-1-P to GA and DHAP (in Fructose catabolism)
Leads to: step 9
Leads on, in another pathway, to: TKT dimer transfers two-carbon ketol group onto GA3P (in Pentose phosphate pathway)

Step 9. GADPH tetramer dehydrogenates GA3P
Equation: GA3P + Pi + NAD => H+ + 1,3BPG + NADH
Takes place in: cytosol
Catalysed by: glyceraldehyde-3-phosphate dehydrogenase tetramer, glyceraldehyde-3-phosphate dehydrogenase (NAD+) (phosphorylating) activity (active unit: GAPDH) (EC 1.2.1.12)
Where:
  glyceraldehyde-3-phosphate dehydrogenase tetramer = complex of 4 GAPDH
PMID: 3170585, 7144574, 183598, 10714828, 18910717, 18910716, 2793178
Leads to: step 14, step 10
Leads on, in another pathway, to: MDH1 reduces OA (in Malate-aspartate shuttle)

Step 10. PGK complexes dephosphorylate 1,3BPG
Equation: ADP + 1,3BPG => ATP + 3PG
Takes place in: cytosol
Catalysed by: PGK complexes, phosphoglycerate kinase activity (active unit: PGK monomers) (EC 2.7.2.3)
Where:
  PGK complexes = any of PGK1 complex, PGK2 complex
  PGK1 complex = complex of PGK1, Mg2+
  PGK2 complex = complex of PGK2 (pgk1), Mg2+
PMID: 3453121, 7391027, 1278465, 6771269, 5009693
Leads to: step 11

Step 11. PGAM dimers isomerise 3PG to 2PG
Equation: 3PG => 2PG
Takes place in: cytosol
Catalysed by: PGAM dimers, phosphoglycerate mutase activity (active unit: PGAM monomers) (EC 5.4.2.11, 5.4.2.12)
Where:
  2PG = 2-phosphonato-D-glycerate(3-)
  PGAM dimers = any of phosphoglycerate mutase 1 dimer, phosphoglycerate mutase 2 dimer
  phosphoglycerate mutase 1 dimer = complex of 2 PGAM1
  phosphoglycerate mutase 2 dimer = complex of 2 PGAM2
PMID: 4827367, 15710582, 8447317, 2846554
Leads to: step 12

Step 12. Enolase dimers dehydrates 2PG
Equation: 2PG => PEP + H2O
Takes place in: cytosol
Catalysed by: enolase dimer, phosphopyruvate hydratase activity (active unit: ENO monomers) (EC 4.2.1.11)
Where:
  PEP = phosphonatoenolpyruvate
  enolase dimer = any of enolase 1 dimer, (alpha), enolase 3 dimer, (beta, muscle)
  enolase 1 dimer, (alpha) = complex of 2 ENO1, Mg2+
  enolase 3 dimer, (beta, muscle) = complex of 2 ENO3, Mg2+
PMID: 4413246, 11506403, 3208766, 2462567, 3529090, 23446454
Leads to: step 13

Step 13. Pyruvate kinase dephosphorylates PEP to PYR
Equation: PEP + ADP + H+ => ATP + PYR
Takes place in: cytosol
Catalysed by: pyruvate kinase M1 complex, pyruvate kinase activity (active unit: PKM-1) (EC 2.7.1.40)
Activators (+): F1,6PP
Negative regulators: ATP [nucleoplasm] | cAMP | PolyUb-PKM-1 | Ac-CoA
Where:
  PYR = pyruvate
  pyruvate kinase M1 complex = complex of 4 PKM-1, K+, Mg2+
  cAMP = 3',5'-cyclic AMP(1-)
  PolyUb-PKM-1: with ubiquitinylated lysine
  Ac-CoA = acetyl-CoA(4-)
PMID: 1896471, 3126495, 15982340, 34383978, 15996096, 18191611, 11960989, 2040271
Leads on, in another pathway, to: LDH tetramer reduces PYR to LACT (in Pyruvate metabolism); VDAC1 transports PYR from cytosol to mitochondrial intermembrane space (in Pyruvate metabolism)

Step 14. BPGM dimer isomerises 1,3BPG to 2,3BPG
Equation: 1,3BPG => 2,3BPG + H+
Takes place in: cytosol
Catalysed by: BPGM dimer, bisphosphoglycerate mutase activity (active unit: BPGM) (EC 5.4.2.4)
Where:
  2,3BPG = 2,3-bisphosphonato-D-glycerate(5-)
  BPGM dimer = complex of 2 BPGM
PMID: 4555506, 5687724
Follows, from another pathway: PGK complexes (PGK1,2) phosphorylate 3PG to form 1,3BPG (in Gluconeogenesis)

Genes (sub-pathways included) (53): aaas, adpgkl, aldoa, aldob, aldoc, bpgm, eno1, eno3, gapdh, gck, gckr, gnpda1, gnpda2, gpi, hk1, hkdc1, ndc1, nup107, nup133, nup153, nup155, nup188, nup205, nup214, nup35, nup37, nup42, nup43, nup50, nup54, nup58, nup62, nup85, nup88, nup93, nup98, pfkfb1, pfkfb2, pfkfb3, pfkfb4, pfkm, pfkp, pgam1, pgam2, pgk1, pgm2l1, pkm, rae1, ranbp2, sec13, seh1l, tpi1, tpr